Organism: Filimonas lacunae NBRC 104114, genome GCF_002355595.1 (Bacteroidota); 1 of 1 orthologous groups of one pathway present.

- Eda, 2-keto-3-deoxy-6-phosphogluconate aldolase (COG0800; EC 4.1.2.14): FLA_RS02560 (WP_076381831.1, 219 aa)

Pathway or system: Entner-Doudoroff pathway.
